Organism: Prasinoderma coloniale
Source: MapMan bin assignment (PLAZA 5.0)

Regulator component SPA (1):
PRCOL_00000788

MapMan bin: External stimuli response > light > red/far red light > substrate adaptor module of CUL4-DDB1 ubiquitin ligase complex
Identifier: 26.1.1.3
Parent bin: External stimuli response > light > red/far red light
Child terms with annotated genes: External stimuli response > light > red/far red light > substrate adaptor module of CUL4-DDB1 ubiquitin ligase complex > regulator component SPA (1)
